Organism: Salinisphaera LB1, genome GCF_003177035.1 (Gammaproteobacteria); 38 of 67 orthologous groups of one pathway present.

- DusA, tRNA-dihydrouridine synthase (COG0042; EC 1.3.1.91): SALB1_RS04605 (WP_255414499.1, 367 aa), SALB1_RS15905 (WP_109994732.1, 336 aa)
  (1) 5,6-dihydrouridine(20) in tRNA + NADP(+) = uridine(20) in tRNA + NADPH + H(+). (2) 5,6-dihydrouridine(20) in tRNA + NAD(+) = uridine(20) in tRNA + NADH + H(+)
- MiaA, tRNA A37 N6-isopentenylltransferase MiaA (COG0324; EC 2.5.1.75): SALB1_RS13385 (WP_109994318.1, 313 aa)
  adenosine(37) in tRNA + dimethylallyl diphosphate = N(6)-dimethylallyladenosine(37) in tRNA + diphosphate
- MiaB, tRNA A37 methylthiotransferase MiaB (COG0621; EC 2.8.4.3): SALB1_RS11625 (WP_179950662.1, 467 aa)
  N(6)-dimethylallyladenosine(37) in tRNA + (sulfur carrier)-SH + AH2 + 2 S-adenosyl-L-methionine = 2-methylsulfanyl-N(6)-dimethylallyladenosine(37) in tRNA + (sulfur carrier)-H + 5'-deoxyadenosine + L-methionine + A + S-adenosyl-L-homocysteine + 2 H(+)
- TsaB, tRNA A37 threonylcarbamoyladenosine modification protein TsaB (COG1214): SALB1_RS15800 (WP_109994713.1, 227 aa)
- TsaC, tRNA A37 threonylcarbamoyladenosine synthetase subunit TsaC/SUA5/YrdC (COG0009; EC 2.7.7.87): SALB1_RS02570 (WP_109992441.1, 189 aa), SALB1_RS16615 (WP_109995509.1, 212 aa)
  L-threonine + hydrogencarbonate + ATP = L-threonylcarbamoyladenylate + diphosphate + H2O
- TsaD, tRNA A37 threonylcarbamoyltransferase TsaD (COG0533; EC 2.3.1.234): SALB1_RS02610 (WP_109992448.1, 365 aa)
  L-threonylcarbamoyladenylate + adenosine(37) in tRNA = N(6)-L-threonylcarbamoyladenosine(37) in tRNA + AMP + H(+)
- TsaE, tRNA A37 threonylcarbamoyladenosine biosynthesis protein TsaE (COG0802): SALB1_RS13355 (WP_109994312.1, 158 aa)
- Bud32, tRNA A37 threonylcarbamoyltransferase component Bud32 (COG3642): SALB1_RS00560 (WP_158590558.1, 251 aa), SALB1_RS04640 (WP_145961235.1, 231 aa)
- TrmB, tRNA G46 N7-methylase TrmB (COG0220; EC 2.1.1.33): SALB1_RS10580 (WP_255414377.1, 226 aa)
  guanosine(46) in tRNA + S-adenosyl-L-methionine = N(7)-methylguanosine(46) in tRNA + S-adenosyl-L-homocysteine
- TrmD, tRNA G37 N-methylase TrmD (COG0336; EC 2.1.1.228): SALB1_RS17000 (WP_109994929.1, 253 aa)
  guanosine(37) in tRNA + S-adenosyl-L-methionine = N(1)-methylguanosine(37) in tRNA + S-adenosyl-L-homocysteine + H(+)
- MnmA, tRNA U34 2-thiouridine synthase MnmA/TrmU, contains the PP-loop ATPase domain (COG0482; EC 2.8.1.13): SALB1_RS15630 (WP_179950675.1, 384 aa)
  S-sulfanyl-L-cysteinyl-[protein] + uridine(34) in tRNA + AH2 + ATP = 2-thiouridine(34) in tRNA + L-cysteinyl-[protein] + A + AMP + diphosphate + H(+)
- MnmC, tRNA U34 5-methylaminomethyl-2-thiouridine-forming methyltransferase MnmC (COG4121; EC 2.1.1.61): SALB1_RS03410 (WP_158590601.1, 658 aa)
  5-aminomethyl-2-thiouridine(34) in tRNA + S-adenosyl-L-methionine = 5-methylaminomethyl-2-thiouridine(34) in tRNA + S-adenosyl-L-homocysteine + H(+)
- MnmE, tRNA U34 5-carboxymethylaminomethyl modifying GTPase MnmE/TrmE (COG0486): SALB1_RS06585 (WP_109993142.1, 453 aa)
- MnmG, tRNA U34 5-carboxymethylaminomethyl modifying enzyme MnmG/GidA (COG0445): SALB1_RS04825 (WP_109992826.1, 638 aa)
- PcnB, tRNA nucleotidyltransferase/poly(A) polymerase (COG0617; EC 2.7.7.72): SALB1_RS02590 (WP_109992444.1, 415 aa), SALB1_RS13320 (WP_255414564.1, 406 aa)
  a tRNA precursor + 2 CTP + ATP = a tRNA with a 3' CCA end + 3 diphosphate
- QueA, S-adenosylmethionine:tRNA-ribosyltransferase-isomerase (queuine synthetase) (COG0809; EC 2.4.99.17): SALB1_RS06970 (WP_109993210.1, 341 aa)
  7-aminomethyl-7-carbaguanosine(34) in tRNA + S-adenosyl-L-methionine = epoxyqueuosine(34) in tRNA + adenine + L-methionine + 2 H(+)
- QueC, 7-cyano-7-deazaguanine synthase (queuosine biosynthesis) (COG0603; EC 6.3.4.20): SALB1_RS14440 (WP_109994487.1, 233 aa), SALB1_RS19320 (WP_304572182.1, 280 aa)
  7-carboxy-7-carbaguanine + NH4(+) + 2 ATP = 7-cyano-7-carbaguanine + 2 AMP + 2 diphosphate + 2 H(+)
- QueD, 6-pyruvoyl-tetrahydropterin synthase (COG0720; EC 4.1.2.50): SALB1_RS07550 (WP_109993312.1, 288 aa), SALB1_RS15240 (WP_109994614.1, 132 aa)
  7,8-dihydroneopterin 3'-triphosphate + H2O = 6-carboxy-5,6,7,8-tetrahydropterin + triphosphate + acetaldehyde + 2 H(+)
- QueE, 7-carboxy-7-deazaguanine synthase NrdG/QueE (COG0602; EC:4.3.99.3): SALB1_RS14435 (WP_304572179.1, 222 aa)
  6-carboxy-5,6,7,8-tetrahydropterin + H(+) = 7-carboxy-7-carbaguanine + NH4(+)
- QueFC, NADPH-dependent 7-cyano-7-deazaguanine reductase QueF, C-terminal domain (COG0780; EC 1.7.1.13): SALB1_RS16660 (WP_109994869.1, 129 aa)
  7-aminomethyl-7-carbaguanine + 2 NADP(+) = 7-cyano-7-carbaguanine + 2 NADPH + 3 H(+)
- SpoU, tRNA G18 (ribose-2'-O)-methylase SpoU (COG0566; EC 2.1.1.34): SALB1_RS17070 (WP_109994938.1, 248 aa)
  guanosine(18) in tRNA + S-adenosyl-L-methionine = 2'-O-methylguanosine(18) in tRNA + S-adenosyl-L-homocysteine + H(+)
- TadA, tRNA(Arg) A34 adenosine deaminase TadA (COG0590; EC 3.5.4.33): SALB1_RS00220 (WP_109992023.1, 119 aa), SALB1_RS08545 (WP_109993474.1, 147 aa), SALB1_RS12795 (WP_179950665.1, 161 aa)
  adenosine(34) in tRNA + H2O + H(+) = inosine(34) in tRNA + NH4(+)
- RluF, tRNA(Tyr)-35 pseudouridylate synthase RluF (COG1187): SALB1_RS05725 (WP_109992989.1, 195 aa), SALB1_RS16590 (WP_109994857.1, 247 aa)
- Tgt, Queuine/archaeosine tRNA-ribosyltransferase (COG0343; EC 2.4.2.29): SALB1_RS17500 (WP_109995017.1, 379 aa)
  7-aminomethyl-7-carbaguanine + guanosine(34) in tRNA = 7-aminomethyl-7-carbaguanosine(34) in tRNA + guanine
- TilS, tRNA(Ile)-lysidine synthase TilS/MesJ or tRNA-C32 2-thiocytidine synthase TtcA (COG0037; EC 6.3.4.19;EC 2.8.1.-): SALB1_RS04700 (WP_109992802.1, 278 aa), SALB1_RS14020 (WP_158590748.1, 439 aa)
  cytidine(34) in tRNA(Ile2) + L-lysine + ATP = lysidine(34) in tRNA(Ile2) + AMP + diphosphate + H(+)
- Trm4, tRNA-C34 or C48 C5-methylase Trm4/Trm9 (COG0144; EC:2.1.1.229;EC 2.1.1.-): SALB1_RS02535 (WP_199678667.1, 412 aa)
  5-(carboxymethyl)uridine(34) in tRNA + S-adenosyl-L-methionine = 5-(2-methoxy-2-oxoethyl)uridine(34) in tRNA + S-adenosyl-L-homocysteine
- Trm7, tRNA-C32/G34 (ribose-2'-O)-methylase Trm7 (COG0293; EC 2.1.1.205): SALB1_RS16755 (WP_109994885.1, 206 aa)
  cytidine(32)/guanosine(34) in tRNA + 2 S-adenosyl-L-methionine = 2'-O-methylcytidine(32)/2'-O-methylguanosine(34) in tRNA + 2 S-adenosyl-L-homocysteine + 2 H(+)
- TrmA, tRNA/tmRNA/rRNA uracil-C5-methylase, TrmA/RlmC/RlmD family (COG2265; EC 2.1.1.35;EC 2.1.1.189;EC 2.1.1.190): SALB1_RS13625 (WP_109994358.1, 441 aa)
  uridine(54) in tRNA + S-adenosyl-L-methionine = 5-methyluridine(54) in tRNA + S-adenosyl-L-homocysteine + H(+); uridine(747) in 23S rRNA + S-adenosyl-L-methionine = 5-methyluridine(747) in 23S rRNA + S-adenosyl-L-homocysteine + H(+); uridine(1939) in 23S rRNA + S-adenosyl-L-methionine = 5-methyluridine(1939) in 23S rRNA + S-adenosyl-L-homocysteine + H(+)
- TrmJ, tRNA-C32,U32 (ribose-2'-O)-methylase TrmJ or a related methyltransferase (COG0565; EC 2.1.1.200): SALB1_RS17470 (WP_109995011.1, 261 aa)
  (1) cytidine(32) in tRNA + S-adenosyl-L-methionine = 2'-O-methylcytidine(32) in tRNA + S-adenosyl-L-homocysteine + H(+). (2) uridine(32) in tRNA + S-adenosyl-L-methionine = 2'-O-methyluridine(32) in tRNA + S-adenosyl-L-homocysteine + H(+)
- CmoB, tRNA-U34 carboxymethyltransferase CmoB (COG0500; EC 2.5.1.-): SALB1_RS12845 (WP_109994229.1, 218 aa)
- CmoM, tRNA-U34 5-carboxymethoxyuridine methylase CmoM (COG2227; EC:2.1.1.-): SALB1_RS04500 (WP_109992766.1, 281 aa), SALB1_RS16575 (WP_109994854.1, 236 aa)
- TapT, tRNA-U47 aminocarboxypropyltransferase TapT (COG1187; EC:2.5.1.25): SALB1_RS05725 (WP_109992989.1, 195 aa), SALB1_RS16590 (WP_109994857.1, 247 aa)
  a uridine in tRNA + S-adenosyl-L-methionine = a 3-[(3S)-3-amino-3-carboxypropyl]uridine in tRNA + S-methyl-5'-thioadenosine + H(+)
- TrmL, tRNA(Leu) C34 or U34 (ribose-2'-O)-methylase TrmL, contains SPOUT domain (COG0219; EC 2.1.1.207): SALB1_RS08230 (WP_109993425.1, 148 aa)
  (1) cytidine(34) in tRNA + S-adenosyl-L-methionine = 2'-O-methylcytidine(34) in tRNA + S-adenosyl-L-homocysteine + H(+). (2) 5-carboxymethylaminomethyluridine(34) in tRNA(Leu) + S-adenosyl-L-methionine = 5-carboxymethylaminomethyl-2'-O-methyluridine(34) in tRNA(Leu) + S-adenosyl-L-homocysteine + H(+)
- TrmO, tRNA (Thr-GGU) A37 N6-methylase (COG1720; EC 2.1.1.-): SALB1_RS08600 (WP_109993483.1, 257 aa)
- TrmR, tRNA 5-hydroxyU34 O-methylase TrmR/YrrM (COG4122; EC 2.1.1.-): SALB1_RS01870 (WP_109992313.1, 222 aa)
- TruA, tRNA-U38,U39,U40 pseudouridine synthase TruA (COG0101; EC 5.4.99.12): SALB1_RS15975 (WP_109994743.1, 259 aa)
  uridine(38/39/40) in tRNA = pseudouridine(38/39/40) in tRNA
- TruB, tRNA-U55 pseudouridine synthase TruB (COG0130; EC 5.4.99.25): SALB1_RS16695 (WP_109994876.1, 307 aa)
  uridine(55) in tRNA = pseudouridine(55) in tRNA
- TruD, tRNA(Glu) U13 pseudouridine synthase TruD (COG0585; EC 5.4.99.27): SALB1_RS14045 (WP_109994423.1, 357 aa)
  uridine(13) in tRNA = pseudouridine(13) in tRNA
Not found in this genome: MiaE (COG4445), TcdA (COG1179), Pcc1 (COG2892), Trm11 (COG1041), QueG (COG1600), CCA1 (COG1746), Cgi121 (COG1617), Gcd14 (COG2519), Pus10 (COG1258), SEN2 (COG1676), SelU (COG2603), Tan1 (COG1818), Thg1 (COG4021), TiaS (COG1571), TmcA (COG1444), TmcAL (COG1323), Trl1 (COG5324), Trm5 (COG2520), TrmFO (COG1206), Dcm (COG0270), TrmK (COG2384), TrmN6 (COG4123), TrmY (COG1901), Trm1 (COG1867), Trm10 (COG2419), Trm14 (COG0116), Tyw1 (COG0731), Tyw3 (COG1590),  (COG2117)

Pathway or system: tRNA modification.
